# Terpenoid backbone biosynthesis - Setaria viridis (green foxtail)
KEGG pathway svs00900
Organism: Setaria viridis (green foxtail) (Eukaryotes > Plants > Monocots > Grass family)
Projected from a reference pathway through KEGG orthologs, so not all of it need apply to this organism.
Only part of this genome's gene assignments is listed here.
Class: Metabolism > Metabolism of terpenoids and polyketides

## C5 isoprenoid biosynthesis, non-mevalonate pathway (module M00096, complete in this genome)
Step 1: D-Glyceraldehyde 3-phosphate + Pyruvate <=> 1-Deoxy-D-xylulose 5-phosphate. Reaction R05636.
Step 2: 1-Deoxy-D-xylulose 5-phosphate => 2-C-Methyl-D-erythritol 4-phosphate. 2-C-Methyl-D-erythritol 4-phosphate + NADP+ <=> 1-Deoxy-D-xylulose 5-phosphate + NADPH + H+ (R05688, EC 1.1.1.267). Catalysed by 1-deoxy-D-xylulose-5-phosphate reductoisomerase: 117856010.
Step 3: 2-C-Methyl-D-erythritol 4-phosphate => 4-(Cytidine 5'-diphospho)-2-C-methyl-D-erythritol. 2-C-Methyl-D-erythritol 4-phosphate + CTP <=> 4-(Cytidine 5'-diphospho)-2-C-methyl-D-erythritol + Diphosphate (R05633, EC 2.7.7.60). Catalysed by 2-C-methyl-D-erythritol 4-phosphate cytidylyltransferase: 117856941.
Step 4: 4-(Cytidine 5'-diphospho)-2-C-methyl-D-erythritol => 2-Phospho-4-(cytidine 5'-diphospho)-2-C-methyl-D-erythritol. 4-(Cytidine 5'-diphospho)-2-C-methyl-D-erythritol + ATP <=> 2-Phospho-4-(cytidine 5'-diphospho)-2-C-methyl-D-erythritol + ADP (R05634, EC 2.7.1.148). Catalysed by 4-diphosphocytidyl-2-C-methyl-D-erythritol kinase: 117856452.
Step 5: 2-Phospho-4-(cytidine 5'-diphospho)-2-C-methyl-D-erythritol => 2-C-Methyl-D-erythritol 2,4-cyclodiphosphate. 2-Phospho-4-(cytidine 5'-diphospho)-2-C-methyl-D-erythritol <=> 2-C-Methyl-D-erythritol 2,4-cyclodiphosphate + CMP (R05637, EC 4.6.1.12). Catalysed by 2-C-methyl-D-erythritol 2,4-cyclodiphosphate synthase: 117866927.
Step 6: 2-C-Methyl-D-erythritol 2,4-cyclodiphosphate => 1-Hydroxy-2-methyl-2-butenyl 4-diphosphate. 2-C-Methyl-D-erythritol 2,4-cyclodiphosphate + 2 Reduced ferredoxin <=> 1-Hydroxy-2-methyl-2-butenyl 4-diphosphate + H2O + 2 Oxidized ferredoxin (R08689, EC 1.17.7.1). Catalysed by (E)-4-hydroxy-3-methylbut-2-enyl-diphosphate synthase: 117860799. Alternatively: 1-Hydroxy-2-methyl-2-butenyl 4-diphosphate + H2O + Oxidized flavodoxin <=> 2-C-Methyl-D-erythritol 2,4-cyclodiphosphate + Reduced flavodoxin (R10859, EC 1.17.7.3). Catalysed by (E)-4-hydroxy-3-methylbut-2-enyl-diphosphate synthase: 117860799.
Step 7: 1-Hydroxy-2-methyl-2-butenyl 4-diphosphate => Isopentenyl diphosphate. Reaction R05884.
Step 8: Isopentenyl diphosphate <=> Dimethylallyl diphosphate. Reaction R01123.

## C5 isoprenoid biosynthesis, mevalonate pathway (module M00095, complete in this genome)
Step 1: Acetyl-CoA <=> Acetoacetyl-CoA. 2 Acetyl-CoA <=> CoA + Acetoacetyl-CoA (R00238, EC 2.3.1.9). Catalysed by acetyl-CoA C-acetyltransferase: 117858102, 117859175, 117864996.
Step 2: Acetoacetyl-CoA + Acetyl-CoA => (S)-3-Hydroxy-3-methylglutaryl-CoA. (S)-3-Hydroxy-3-methylglutaryl-CoA + CoA <=> Acetyl-CoA + H2O + Acetoacetyl-CoA (R01978, EC 2.3.3.10). Catalysed by hydroxymethylglutaryl-CoA synthase: 117837452, 117842964, 117860997.
Step 3: (S)-3-Hydroxy-3-methylglutaryl-CoA => (R)-Mevalonate. Reaction R02082.
Step 4: (R)-Mevalonate => (R)-5-Phosphomevalonate. Reaction R02245.
Step 5: (R)-5-Phosphomevalonate => (R)-5-Diphosphomevalonate. ATP + (R)-5-Phosphomevalonate <=> ADP + (R)-5-Diphosphomevalonate (R03245, EC 2.7.4.2). Catalysed by phosphomevalonate kinase: 117839748.
Step 6: (R)-5-Diphosphomevalonate => Isopentenyl diphosphate. ATP + (R)-5-Diphosphomevalonate <=> ADP + Orthophosphate + Isopentenyl diphosphate + CO2 (R01121, EC 4.1.1.33). Catalysed by diphosphomevalonate decarboxylase: 117841606.
Step 7: Isopentenyl diphosphate <=> Dimethylallyl diphosphate. Reaction R01123.

## C10-C20 isoprenoid biosynthesis, plants (module M00366, complete in this genome)
Step 1: Dimethylallyl diphosphate + Isopentenyl diphosphate => Geranyl diphosphate. Dimethylallyl diphosphate + Isopentenyl diphosphate <=> Diphosphate + Geranyl diphosphate (R01658, EC 2.5.1.1). Catalysed by farnesyl diphosphate synthase: 117849740, 117850527.
Step 2: Geranyl diphosphate + Isopentenyl diphosphate => trans,trans-Farnesyl diphosphate. Geranyl diphosphate + Isopentenyl diphosphate <=> Diphosphate + trans,trans-Farnesyl diphosphate (R02003, EC 2.5.1.10). Catalysed by farnesyl diphosphate synthase: 117849740, 117850527.
Step 3: trans,trans-Farnesyl diphosphate + Isopentenyl diphosphate => Geranylgeranyl diphosphate. Reaction R02061.

## Further reactions
- Isopentenyl phosphate => Isopentenyl diphosphate. ATP + Isopentenyl phosphate <=> ADP + Isopentenyl diphosphate (R10093, EC 2.7.4.26). Catalysed by isopentenyl phosphate kinase: 117856785.
- trans,trans-Farnesyl diphosphate => ditrans,polycis-Polyprenyl diphosphate. trans,trans-Farnesyl diphosphate + n Isopentenyl diphosphate <=> ditrans,polycis-Polyprenyl diphosphate + n Diphosphate (R05556, EC 2.5.1.87). Catalysed by ditrans,polycis-polyprenyl diphosphate synthase: 117863042, 117865224.
- trans,trans-Farnesyl diphosphate => (2E,6E)-Farnesol. trans,trans-Farnesyl diphosphate + H2O <=> (2E,6E)-Farnesol + Diphosphate (R08697, EC 3.1.7.6). Catalysed by acyclic sesquiterpene synthase: 117862601.
- (2E,6E)-Farnesol => trans,trans-Farnesyl phosphate. (2E,6E)-Farnesol + CTP <=> trans,trans-Farnesyl phosphate + CDP (R09849, EC 2.7.1.216). Catalysed by farnesol kinase: 117857107.
- trans,trans-Farnesyl diphosphate => S-Farnesyl protein. trans,trans-Farnesyl diphosphate + Protein-cysteine <=> S-Farnesyl protein + Diphosphate (R09844, EC 2.5.1.58). Catalysed by protein farnesyltransferase subunit beta: 117858896; protein farnesyltransferase/geranylgeranyltransferase type-1 subunit alpha: 117845435.
- S-Farnesyl protein => Protein C-terminal S-farnesyl-L-cysteine. S-Farnesyl protein + H2O <=> Protein C-terminal S-farnesyl-L-cysteine + Peptide (R09845, EC 3.4.24.84, 3.4.22.-). Catalysed by intramembrane prenyl-peptidase: 117848600.
- Protein C-terminal S-farnesyl-L-cysteine => Protein C-terminal S-farnesyl-L-cysteine methyl ester. S-Adenosyl-L-methionine + Protein C-terminal S-farnesyl-L-cysteine <=> S-Adenosyl-L-homocysteine + Protein C-terminal S-farnesyl-L-cysteine methyl ester (R04496, EC 2.1.1.100). Catalysed by protein-S-isoprenylcysteine O-methyltransferase: 117864316.
- Protein C-terminal S-farnesyl-L-cysteine methyl ester => Protein C-terminal S-farnesyl-L-cysteine. Protein C-terminal S-farnesyl-L-cysteine + Methanol <=> Protein C-terminal S-farnesyl-L-cysteine methyl ester + H2O (R09846, EC 3.1.1.-). Catalysed by prenylcysteine alpha-carboxyl methylesterase: 117853065.
- Farnesylcysteine => 2-trans,6-trans-Farnesal. Farnesylcysteine + Oxygen + H2O <=> 2-trans,6-trans-Farnesal + L-Cysteine + Hydrogen peroxide (R09562, EC 1.8.3.5, 1.8.3.6). Catalysed by prenylcysteine oxidase / farnesylcysteine lyase: 117848456.

## Modules complete in this genome
- C10-C20 isoprenoid biosynthesis, plants (M00366)
- C5 isoprenoid biosynthesis, mevalonate pathway (M00095)
- C5 isoprenoid biosynthesis, non-mevalonate pathway (M00096)
